# Nutrient uptake > metal homeostasis > iron > regulation > bHLH-IVa-class iron homeostasis regulator

Organism: Setaria viridis
Source: MapMan bin assignment (PLAZA 5.0)

Genes assigned to this bin (11):
LOC117836570, LOC117837036, LOC117837254, LOC117838830, LOC117839864, LOC117840316, LOC117847567, LOC117847698, LOC117850603, LOC117863211, LOC117865126

Identifier: 25.4.2.1.7
Parent bin: Nutrient uptake > metal homeostasis > iron > regulation
